Organism: Corynebacterium tuberculostearicum. Proteins placed by automatic annotation (unreviewed entries).

Sub-pathway: D-alanine from L-alanine
Step 1 of 1: alanine racemase (EC 5.1.1.1). Genes: JDP02_06825 (A0A8I1L9K6)
  L-alanine = D-alanine [RHEA:20249]

Pathway: D-alanine biosynthesis (amino-acid biosynthesis) in Corynebacterium tuberculostearicum.
